One subsystem of EMBL GEMs Microbacterium yannicii PS01, a genome-scale metabolic model of Microbacterium yannicii PS01: 5 reactions and 6 genes.
The model file names no subsystems; reactions are grouped by the subsystem or pathway that their identifiers have in BiGG, VMH, KEGG or MetaCyc, so a group may be only a fragment of its pathway.

1. Glutamine synthetase, EC 6.3.1.2
   ATP + L-Glutamate + Ammonium => ADP + L-Glutamine + H+ + Phosphate  (cytosol)
   Genes: WP_019182099.1

2. Glutaminase, EC 6.3.5.5
   L-Glutamine + H2O => L-Glutamate + Ammonium  (cytosol)
   Genes: WP_019179691.1

3. Glutamate Decarboxylase, EC 4.1.1.15
   L-Glutamate + H+ => 4-Aminobutanoate + CO2  (cytosol)
   Genes: WP_019179011.1

4. Glutamate dehydrogenase (NADP), EC 1.4.1.4
   L-Glutamate + H2O + NADP+ <=> 2-Oxoglutarate + H+ + NADPH + Ammonium  (cytosol)
   Genes: WP_019181844.1

5. Glutamate synthase (NADPH), EC 1.4.1.13
   2-Oxoglutarate + L-Glutamine + H+ + NADPH => 2 L-Glutamate + NADP+  (cytosol)
   Genes: WP_019179196.1 and WP_019179197.1

Genes: WP_019182099.1, WP_019179011.1, WP_019181844.1, WP_019179691.1, WP_019179196.1, WP_019179197.1

Subsystem: Glutamate metabolism